MapMan bin: Protein homeostasis > ubiquitin-proteasome system > N-degron pathways > Ac/N-degron pathway > Doa10 E3 ubiquitin ligase complex > E2 ubiquitin-conjugating component Ubc32
Species: Prasinoderma coloniale
Database: MapMan bin assignment (PLAZA 5.0)
Identifier: 19.2.1.1.1.2
Parent bin: Protein homeostasis > ubiquitin-proteasome system > N-degron pathways > Ac/N-degron pathway > Doa10 E3 ubiquitin ligase complex

Genes assigned to this bin (1):
- PRCOL_00004800
